Organism: Cohnella luojiensis. Proteins placed by automatic annotation (unreviewed entries).

Sub-pathway: 2-hydroxy-3-oxobutyl phosphate from D-ribulose 5-phosphate
Step 1 of 1: 3,4-dihydroxy-2-butanone-4-phosphate synthase (EC 4.1.99.12); GTP cyclohydrolase II (EC 3.5.4.25). Genes: ribBA (E2980_04080, A0A4Y8M9H6)
  D-ribulose 5-phosphate = (2S)-2-hydroxy-3-oxobutyl phosphate + formate + H(+) [RHEA:18457]
  GTP + 4 H2O = 2,5-diamino-6-hydroxy-4-(5-phosphoribosylamino)-pyrimidine + formate + 2 phosphate + 3 H(+) [RHEA:23704]

Sub-pathway: 5-amino-6-(D-ribitylamino)uracil from GTP
Step 2 of 4: diaminohydroxyphosphoribosylaminopyrimidine deaminase (EC 3.5.4.26); 5-amino-6-(5-phosphoribosylamino)uracil reductase (EC 1.1.1.193). Genes: ribD (E2980_04070, A0A4Y8M8P0)
  2,5-diamino-6-hydroxy-4-(5-phosphoribosylamino)-pyrimidine + H2O + H(+) = 5-amino-6-(5-phospho-D-ribosylamino)uracil + NH4(+) [RHEA:21868]
  5-amino-6-(5-phospho-D-ribitylamino)uracil + NADP(+) = 5-amino-6-(5-phospho-D-ribosylamino)uracil + NADPH + H(+) [RHEA:17845]

Sub-pathway: riboflavin from 2-hydroxy-3-oxobutyl phosphate and 5-amino-6-(D-ribitylamino)uracil
Step 1 of 2: 6,7-dimethyl-8-ribityllumazine synthase (EC 2.5.1.78). Genes: ribH (E2980_04085, A0A4Y8M480)
  (2S)-2-hydroxy-3-oxobutyl phosphate + 5-amino-6-(D-ribitylamino)uracil = 6,7-dimethyl-8-(1-D-ribityl)lumazine + phosphate + 2 H2O + H(+) [RHEA:26152]

Pathway: riboflavin biosynthesis (cofactor biosynthesis) in Cohnella luojiensis.
